Pyridoxine 5'-phosphate biosynthesis in Marilutibacter penaei

Class: Cofactor biosynthesis. Proteins placed by automatic annotation (unreviewed entries).

Sub-pathway: pyridoxine 5'-phosphate from D-erythrose 4-phosphate
Step 3 of 5: phosphoserine transaminase (EC 2.6.1.52). Genes: serC (H4F99_12010, A0A7W3U584)
  O-phospho-L-serine + 2-oxoglutarate = 3-phosphooxypyruvate + L-glutamate [RHEA:14329]
  4-(phosphooxy)-L-threonine + 2-oxoglutarate = (R)-3-hydroxy-2-oxo-4-phosphooxybutanoate + L-glutamate [RHEA:16573]
Step 4 of 5: 4-hydroxythreonine-4-phosphate dehydrogenase (EC 1.1.1.262). Genes: pdxA (H4F99_08210, A0A7W3YEJ4)
  4-(phosphooxy)-L-threonine + NAD(+) = 3-amino-2-oxopropyl phosphate + CO2 + NADH [RHEA:32275]
Step 5 of 5: pyridoxine 5'-phosphate synthase (EC 2.6.99.2). Genes: pdxJ (H4F99_09225, A0A7W3U493)
  3-amino-2-oxopropyl phosphate + 1-deoxy-D-xylulose 5-phosphate = pyridoxine 5'-phosphate + phosphate + 2 H2O + H(+) [RHEA:15265]
